# Two-component system - Thalassomonas viridans
KEGG pathway tvd02020
Organism: Thalassomonas viridans (Prokaryotes > Bacteria > other Gammaproteobacteria > Thalassomonas)
Projected from a reference pathway through KEGG orthologs, so not all of it need apply to this organism.
Class: Environmental Information Processing > Signal transduction

Two-component signal transduction systems enable bacteria to sense, respond, and adapt to changes in their environment or in their intracellular state. Each two-component system consists of a sensor protein-histidine kinase (HK) and a response regulator (RR). In the prototypical two-component pathway, the sensor HK phosphorylates its own conserved His residue in response to a signal(s) in the environment. Subsequently, the phosphoryl group of HK is transferred onto a specific Asp residue on the RR. The activated RR can then effect changes in cellular physiology, often by regulating gene expression. Two-component pathways thus often enable cells to sense and respond to stimuli by inducing changes in transcription.

## Interactions and regulation (reference wiring, genes placed by orthology)
* Key: -> activation, -| inhibition, => induced expression, =| repressed expression, --- binding, -+- dissociation, ..> indirect effect, -/- lost interaction, ... state change.
* Orthophosphate is linked to phoR (relation type not given)
* phoR -> phoB (phosphorylation)
* phoB => SG34_017205 [ALP]
* Magnesium cation is linked to SG34_007885 [phoQ] (relation type not given)
* SG34_007885 [phoQ] -> SG34_007880 [phoP] (phosphorylation)
* Polymyxin B is linked to SG34_007885 [phoQ] (relation type not given)
* Potassium cation is linked to envZ (relation type not given)
* envZ -> ompR (phosphorylation)
* SG34_012700 [rstB] group (SG34_012700 [rstB], SG34_014200 [rstB], SG34_014315 [rstB], SG34_019070 [rstB], SG34_022770 [rstB], SG34_023400 [rstB]) -> SG34_011150 [rstA] group (SG34_011150 [rstA], SG34_014195 [rstA], SG34_014310 [rstA], SG34_022765 [rstA], SG34_023420 [rstA]) (phosphorylation)
* SG34_027400 [cpxA]/SG34_030285 [cpxA] -> SG34_014555 [cpxR]/SG34_027395 [cpxR]/SG34_030280 [cpxR] (phosphorylation)
* SG34_014555 [cpxR]/SG34_027395 [cpxR]/SG34_030280 [cpxR] => SG34_014855 [degP]
* creC -> creB (phosphorylation)
* D-Glucose is linked to SG34_017010 [rcsF] (relation type not given)
* csrA => barA
* barA -> uvrY (phosphorylation)
* SG34_001560 [baeS]/SG34_003455 [baeS]/SG34_022315 [baeS] -> SG34_001555 [baeR] group (SG34_001555 [baeR], SG34_003460 [baeR], SG34_009580 [baeR], SG34_022310 [baeR], SG34_031065 [baeR], SG34_032810 [baeR]) (phosphorylation)
* glnD -> glnB
* glnB -> glnL
* glnL -> glnG (phosphorylation)
* glnG => glnA/SG34_002165 [glnA]
* Nitrogen is linked to glnL (relation type not given)
* SG34_024220 [rpoN] => SG34_003710 [pilA]
* SG34_012330 [glrK] -> the complex of SG34_012320 [glrR] + SG34_024220 [rpoN] (phosphorylation)
* the complex of SG34_005760 [cheA]/SG34_016525 [cheA]/SG34_021730 [cheA] + SG34_005860 [aer] group (SG34_005860 [aer], SG34_006245 [aer], SG34_010375 [aer], SG34_002495 [mcp], SG34_005745 [mcp], SG34_005765 [mcp], SG34_005790 [mcp], SG34_006470 [mcp], SG34_007760 [mcp], SG34_012515 [mcp], SG34_013975 [mcp], SG34_014345 [mcp], SG34_015320 [mcp], SG34_016480 [mcp], SG34_018775 [mcp], SG34_018780 [mcp], SG34_018940 [mcp], SG34_023520 [mcp], SG34_023755 [mcp], SG34_024075 [mcp], SG34_025455 [mcp], SG34_025790 [mcp], SG34_026525 [mcp], SG34_026750 [mcp], SG34_026945 [mcp], SG34_027900 [mcp], SG34_028245 [mcp], SG34_028865 [mcp], SG34_028950 [mcp], SG34_029745 [mcp]) + SG34_005770 [cheW] group (SG34_005770 [cheW], SG34_016515 [cheW], SG34_016520 [cheW], SG34_021700 [cheW], SG34_021705 [cheW]) -> cheY group (cheY, SG34_005750 [cheY], SG34_006705 [cheY], SG34_016530 [cheY], SG34_019440 [cheY]); SG34_005785 [cheB]/SG34_016485 [cheB]/SG34_021725 [cheB]; SG34_021950 [cheV] (phosphorylation)
* SG34_005785 [cheB]/SG34_016485 [cheB]/SG34_021725 [cheB] -| SG34_005860 [aer] group (demethylation)
* SG34_005775 [cheR]/SG34_016495 [cheR]/SG34_021945 [cheR] -> SG34_005860 [aer] group (methylation)
* Colistin (INN)/Polymyxin B (INN) is linked to SG34_003380 [parS] (relation type not given)
* SG34_021850 [flrA] => SG34_021845 [flrB]
* SG34_021845 [flrB] -> SG34_021840 [flrC]/SG34_028300 [flrC] (phosphorylation)
* SG34_024220 [rpoN] => SG34_021845 [flrB]
* SG34_004575 [regB] -> SG34_004580 [regA] (phosphorylation)
* SG34_004580 [regA] => petA; SG34_004175 [CYTB]; SG34_004180 [CYC1]; ccoN; ccoO; SG34_011100 [ccoQ]; ccoP; SG34_026830 [cydA]; SG34_026835 [cydB]
* SG34_016470 [hsbR] -| SG34_016475 [hsbA] (phosphorylation)
* SG34_016475 [hsbA] -| flgM
* flgM -| SG34_021745 [fliA]/SG34_028520 [fliA]

## Genes
* SG34_001210: COX15/CtaA family protein [K02259; EC 1.17.99.9]
* ompR (SG34_001340): two-component system response regulator OmpR [K07659]
* envZ (SG34_001345): two-component system sensor histidine kinase EnvZ [K07638; EC 2.7.13.3]
* SG34_001470: flagellin [K02406]
* SG34_001555: response regulator [K07664]
* SG34_001560: HAMP domain-containing protein [K07642; EC 2.7.13.3]
* SG34_002165: glutamine synthetase [K01915; EC 6.3.1.2]
* SG34_002460: TolC family protein [K07796]
* SG34_002465: efflux RND transporter periplasmic adaptor subunit [K07798]
* SG34_002470: efflux RND transporter permease subunit [K07787]
* SG34_002495: methyl-accepting chemotaxis protein [K03406]
* SG34_002775: flagellin [K02406]
* SG34_003380: two-component sensor histidine kinase [K18072; EC 2.7.13.3]
* SG34_003455: HAMP domain-containing protein [K07642; EC 2.7.13.3]
* SG34_003460: response regulator [K07664]
* SG34_003710: prepilin-type N-terminal cleavage/methylation domain-containing protein [K02650]
* petA (SG34_004170): ubiquinol-cytochrome c reductase iron-sulfur subunit [K00411; EC 7.1.1.8]
* SG34_004175: cytochrome bc complex cytochrome b subunit [K00412]
* SG34_004180: cytochrome c1 [K00413]
* SG34_004575: HAMP domain-containing histidine kinase [K15011; EC 2.7.13.3]
* SG34_004580: response regulator [K15012]
* SG34_004770: NAD-dependent malic enzyme [K00027; EC 1.1.1.38]
* barA (SG34_005490): two-component sensor histidine kinase BarA [K07678; EC 2.7.13.3]
* SG34_005745: hypothetical protein [K03406]
* SG34_005750: response regulator [K03413]
* SG34_005760: chemotaxis protein CheA [K03407; EC 2.7.13.3]
* SG34_005765: methyl-accepting chemotaxis protein [K03406]
* SG34_005770: chemotaxis protein CheW [K03408]
* SG34_005775: protein-glutamate O-methyltransferase CheR [K00575; EC 2.1.1.80]
* SG34_005785: chemotaxis response regulator protein-glutamate methylesterase [K03412; EC 3.1.1.61, 3.5.1.44]
* SG34_005790: methyl-accepting chemotaxis protein [K03406]
* SG34_005860: methyl-accepting chemotaxis protein [K03776]
* SG34_005940: ATP-binding cassette domain-containing protein [K09697; EC 7.2.2.4]
* SG34_005945: ABC transporter permease [K09696]
* pomA (SG34_006075): flagellar motor protein PomA [K02556]
* SG34_006245: PAS domain S-box protein [K03776]
* SG34_006470: methyl-accepting chemotaxis protein [K03406]
* glnB (SG34_006580): nitrogen regulatory protein P-II [K04751]
* SG34_006705: response regulator [K03413]
* SG34_007760: methyl-accepting chemotaxis protein [K03406]
* SG34_007880: response regulator transcription factor [K07660]
* SG34_007885: GHKL domain-containing protein [K07637; EC 2.7.13.3]
* SG34_008235: Crp/Fnr family transcriptional regulator [K10914]
* glnD (SG34_008525): [protein-PII] uridylyltransferase [K00990; EC 2.7.7.59]
* SG34_009580: response regulator [K07664]
* SG34_010365: glutaminase [K01425; EC 3.5.1.2]
* SG34_010375: methyl-accepting chemotaxis protein [K03776]
* SG34_010890: methyl-accepting chemotaxis protein [K13487]
* ccoP (SG34_011095): cytochrome-c oxidase, cbb3-type subunit III [K00406]
* SG34_011100: CcoQ/FixQ family Cbb3-type cytochrome c oxidase assembly chaperone [K00407]
* ccoO (SG34_011105): cytochrome-c oxidase, cbb3-type subunit II [K00405]
* ccoN (SG34_011110): cytochrome-c oxidase, cbb3-type subunit I [K00404; EC 7.1.1.9]
* SG34_011150: response regulator transcription factor [K07661]
* SG34_011545: ATP-binding cassette domain-containing protein [K09697; EC 7.2.2.4]
* SG34_011550: ABC transporter permease [K09696]
* SG34_011690: acetyl-CoA C-acyltransferase [K00626; EC 2.3.1.9]
* SG34_011790: flagellinolysin [K02406]
* SG34_012320: sigma 54-interacting transcriptional regulator [K07715]
* SG34_012330: HAMP domain-containing protein [K07711; EC 2.7.13.3]
* SG34_012515: methyl-accepting chemotaxis protein [K03406]
* SG34_012700: two-component sensor histidine kinase [K07639; EC 2.7.13.3]
* uvrY (SG34_013270): UvrY/SirA/GacA family response regulator transcription factor [K07689]
* SG34_013975: methyl-accepting chemotaxis protein [K03406]
* SG34_014195: response regulator [K07661]
* SG34_014200: HAMP domain-containing protein [K07639; EC 2.7.13.3]
* SG34_014310: winged helix-turn-helix domain-containing protein [K07661]
* SG34_014315: HAMP domain-containing protein [K07639; EC 2.7.13.3]
* SG34_014345: methyl-accepting chemotaxis protein [K03406]
* SG34_014555: response regulator transcription factor [K07662]
* SG34_014855: DegQ family serine endoprotease [K04771; EC 3.4.21.107]
* SG34_015320: methyl-accepting chemotaxis protein [K03406]
* SG34_015580: alkaline phosphatase D family protein [K01113; EC 3.1.3.1]
* SG34_015730: low molecular weight phosphotyrosine protein phosphatase [K25307; EC 3.1.3.48]
* SG34_016470: SpoIIE family protein phosphatase [K20977]
* SG34_016475: STAS domain-containing protein [K20978]
* SG34_016480: chemotaxis protein [K03406]
* SG34_016485: chemotaxis response regulator protein-glutamate methylesterase [K03412; EC 3.1.1.61, 3.5.1.44]
* SG34_016495: protein-glutamate O-methyltransferase CheR [K00575; EC 2.1.1.80]
* SG34_016515: purine-binding chemotaxis protein CheW [K03408]
* SG34_016520: purine-binding chemotaxis protein CheW [K03408]
* SG34_016525: chemotaxis protein CheA [K03407; EC 2.7.13.3]
* SG34_016530: response regulator [K03413]
* SG34_017010: rcsF protein [K06080]
* SG34_017040: M15 family metallopeptidase [K08641; EC 3.4.13.22]
* SG34_017205: alkaline phosphatase [K01077; EC 3.1.3.1]
* SG34_017385: beta-lactamase family protein [K01467; EC 3.5.2.6]
* SG34_017570: lanthionine synthetase C family protein [K20484; EC 3.13.2.4]
* SG34_018775: PAS domain S-box protein [K03406]
* SG34_018780: methyl-accepting chemotaxis protein [K03406]
* SG34_018940: methyl-accepting chemotaxis protein [K03406]
* SG34_019070: two-component sensor histidine kinase [K07639; EC 2.7.13.3]
* SG34_019440: response regulator [K03413]
* SG34_020090: acetyl-CoA C-acetyltransferase [K00626; EC 2.3.1.9]
* wecC (SG34_021540): UDP-N-acetyl-D-mannosamine dehydrogenase [K02472; EC 1.1.1.336]
* wecB (SG34_021545): UDP-N-acetylglucosamine 2-epimerase (non-hydrolyzing) [K01791; EC 5.1.3.14]
* SG34_021685: SLBB domain-containing protein [K01991]
* SG34_021700: chemotaxis protein CheW [K03408]
* SG34_021705: chemotaxis protein CheW [K03408]
* SG34_021720: flagellar motor protein [K02556]
* SG34_021725: chemotaxis response regulator protein-glutamate methylesterase [K03412; EC 3.1.1.61, 3.5.1.44]
* SG34_021730: chemotaxis protein CheA [K03407; EC 2.7.13.3]
* cheY (SG34_021740): chemotaxis response regulator CheY [K03413]
* SG34_021745: RNA polymerase sigma factor FliA [K02405]
* SG34_021840: sigma-54-dependent Fis family transcriptional regulator [K10943]
* SG34_021845: PAS domain-containing sensor histidine kinase [K10942; EC 2.7.13.3]
* SG34_021850: sigma-54-dependent Fis family transcriptional regulator [K10941]
* SG34_021875: flagellin [K02406]
* SG34_021880: flagellin [K02406]
* SG34_021885: flagellin [K02406]
* SG34_021945: protein-glutamate O-methyltransferase CheR [K00575; EC 2.1.1.80]
* SG34_021950: chemotaxis protein CheV [K03415]
* flgM (SG34_021960): flagellar biosynthesis anti-sigma factor FlgM [K02398]
* SG34_022250: TolC family protein [K12340]
* SG34_022290: phosphate ABC transporter substrate-binding protein [K02040]
* phoR (SG34_022295): phosphate regulon sensor histidine kinase PhoR [K07636; EC 2.7.13.3]
* phoB (SG34_022300): phosphate regulon transcriptional regulator PhoB [K07657]
* SG34_022310: response regulator [K07664]
* SG34_022315: HAMP domain-containing protein [K07642; EC 2.7.13.3]
* SG34_022765: response regulator transcription factor [K07661]
* SG34_022770: HAMP domain-containing protein [K07639; EC 2.7.13.3]
* tolC (SG34_023210): outer membrane channel protein TolC [K12340]
* SG34_023400: two-component sensor histidine kinase [K07639; EC 2.7.13.3]
* SG34_023420: response regulator [K07661]
* SG34_023520: methyl-accepting chemotaxis protein [K03406]
* SG34_023755: methyl-accepting chemotaxis protein [K03406]
* SG34_024075: methyl-accepting chemotaxis protein [K03406]
* SG34_024220: RNA polymerase factor sigma-54 [K03092]
* SG34_024275: lantibiotic dehydratase [K20483; EC 3.13.2.4]
* SG34_024280: hypothetical protein [K20484; EC 3.13.2.4]
* csrA (SG34_024320): carbon storage regulator CsrA [K03563]
* SG34_024440: TRAP transporter substrate-binding protein [K11688]
* SG34_024445: TRAP transporter large permease subunit [K11690]
* SG34_024450: TRAP transporter small permease subunit [K11689]
* SG34_025455: HAMP domain-containing protein [K03406]
* SG34_025790: methyl-accepting chemotaxis protein [K03406]
* glnA (SG34_025910): glutamate--ammonia ligase [K01915; EC 6.3.1.2]
* glnL (SG34_025920): nitrogen regulation protein NR(II) [K07708; EC 2.7.13.3]
* glnG (SG34_025925): nitrogen regulation protein NR(I) [K07712]
* SG34_026525: methyl-accepting chemotaxis protein [K03406]
* SG34_026750: methyl-accepting chemotaxis protein [K03406]
* SG34_026830: cytochrome ubiquinol oxidase subunit I [K00425; EC 7.1.1.7]
* SG34_026835: cytochrome d ubiquinol oxidase subunit II [K00426; EC 7.1.1.7]
* SG34_026945: HAMP domain-containing protein [K03406]
* arcA (SG34_027260): two-component system response regulator ArcA [K07773]
* SG34_027395: response regulator [K07662]
* SG34_027400: HAMP domain-containing protein [K07640; EC 2.7.13.3]
* SG34_027595: polysaccharide biosynthesis/export family protein [K01991]
* SG34_027900: methyl-accepting chemotaxis protein [K03406]
* creB (SG34_028035): two-component system response regulator CreB [K07663]
* creC (SG34_028040): two-component system sensor histidine kinase CreC [K07641; EC 2.7.13.3]
* SG34_028245: methyl-accepting chemotaxis protein [K03406]
* SG34_028300: sigma-54-dependent Fis family transcriptional regulator [K10943]
* flgM (SG34_028390): flagellar biosynthesis anti-sigma factor FlgM [K02398]
* SG34_028480: Lateral flagellin [K02406]
* SG34_028485: Lateral flagellin [K02406]
* SG34_028520: FliA/WhiG family RNA polymerase sigma factor [K02405]
* motA (SG34_028525): flagellar motor stator protein MotA [K02556]
* SG34_028675: molecular chaperone [K07346]
* SG34_028865: methyl-accepting chemotaxis protein [K03406]
* SG34_028950: methyl-accepting chemotaxis protein [K03406]
* dnaA (SG34_029515): chromosomal replication initiator protein DnaA [K02313]
* SG34_029745: methyl-accepting chemotaxis protein [K03406]
* SG34_030280: response regulator transcription factor [K07662]
* SG34_030285: HAMP domain-containing protein [K07640; EC 2.7.13.3]
* SG34_031065: response regulator [K07664]
* SG34_031090: TolC family outer membrane protein [K12340]
* motA (SG34_032795): flagellar motor stator protein MotA [K02556]
* SG34_032810: response regulator [K07664]
* glnD (SG34_033325): [protein-PII] uridylyltransferase [K00990; EC 2.7.7.59]

## Compounds on the reference map, across all species
Oxygen; Orthophosphate; Pyruvate; L-Glutamate; D-Glucose; Manganese; Oxaloacetate; Zinc cation; Succinate; L-Aspartate; L-Glutamine; Copper; Nitrite; D-Glucose 6-phosphate; Fumarate; (S)-Malate; Citrate; Acetoacetate; CO; Potassium cation; Nitrate; Hydrogen; Nickel; Magnesium cation; Ubiquinone; Nitric oxide; L-Noradrenaline; Nitrogen; L-Adrenaline; Menaquinone; L-Fucose; Trimethylamine N-oxide; Bacitracin; Tetrathionate; (3R)-3-Hydroxydodecanoyl-[acyl-carrier protein]; 2-Demethylmenaquinone; Fe-enterobactin; Vancomycin; Lead; Polymyxin B; N-(3-(S)-Hydroxybutyryl)homoserine lactone; 3-Hydroxy-palmitic acid methyl ester; Ramoplanin A2; Colistin sulfate; Fe3+; AI-2; 3',5'-Cyclic diGMP; CAI-1; 12-Methyltetradecanoic acid; cis-11-Methyl-2-dodecenoic acid; AIP-1; CSP; AIP-2; AIP-3; AIP-4; AgrD1 peptide

## Related pathways
* Oxidative phosphorylation; Peptidoglycan biosynthesis; Nitrogen metabolism; Bacterial chemotaxis; Flagellar assembly; Bacterial secretion system
